MapMan bin: Solute transport > primary active transport > V-type ATPase complex > peripheral V1 subcomplex > subunit B
Species: Avicennia marina
Database: MapMan bin assignment (PLAZA 5.0)
Identifier: 24.1.1.2.2
Parent bin: Solute transport > primary active transport > V-type ATPase complex > peripheral V1 subcomplex

Genes assigned to this bin (3):
- MSTRG.16928
- MSTRG.19976
- MSTRG.5461
